Organism: Sorghum bicolor
Source: MapMan bin assignment (PLAZA 5.0)

Genes assigned to this bin (2):
- LOC8064576 (eukaryotic translation initiation factor 5B)
- LOC8066564 (eukaryotic translation initiation factor 5B)

MapMan bin: Protein biosynthesis > translation initiation > eIF2A-eIF5B initiator tRNA carrier complex > Met-tRNA positioning component eIF5B
Identifier: 17.4.3.2
Parent bin: Protein biosynthesis > translation initiation > eIF2A-eIF5B initiator tRNA carrier complex
